# Non-homologous end-joining - Oncorhynchus mykiss (rainbow trout)
KEGG pathway omy03450
Organism: Oncorhynchus mykiss (rainbow trout) (Eukaryotes > Animals > Fishes > other Teleostei)
Derived from the reference map by orthology, which does not show that the pathway is active here.
Class: Genetic Information Processing > Replication and repair

Nonhomologous end joining (NHEJ) eliminates DNA double-strand breaks (DSBs) by direct ligation. NHEJ involves binding of the KU heterodimer to double-stranded DNA ends, recruitment of DNA-PKcs (MRX complex in yeast), processing of ends, and recruitment of the DNA ligase IV (LIG4)-XRCC4 complex, which brings about ligation. A recent study shows that bacteria accomplish NHEJ using just two proteins (Ku and DNA ligase), whereas eukaryotes require many factors. NHEJ repairs DSBs at all stages of the cell cycle, bringing about the ligation of two DNA DSBs without the need for sequence homology, and so is error-prone.

Genes:
- tdt (100136754): DNA nucleotidylexotransferase [K00977; EC 2.7.7.31]
- dntt (110526770): DNA nucleotidylexotransferase-like isoform X2 [K00977; EC 2.7.7.31]
- 110493511: DNA polymerase lambda isoform X1 [K03512; EC 2.7.7.7, 4.2.99.-]
- polm (110523333): DNA-directed DNA/RNA polymerase mu isoform X1 [K03513; EC 2.7.7.7]
- zgc:110269 (110530008): probable flap endonuclease 1 homolog isoform X1 [K04799; EC 3.1.-.-]
- 110535235: flap endonuclease 1 [K04799; EC 3.1.-.-]
- prkdc (110535300): DNA-dependent protein kinase catalytic subunit [K06642; EC 2.7.11.1]
- lig4 (110527595): DNA ligase 4 [K10777; EC 6.5.1.1]
- mre11a (110508026): double-strand break repair protein MRE11 [K10865]
- rad50 (110537777): DNA repair protein RAD50 [K10866; EC 3.6.-.-]
- 110499101: ATP-dependent DNA helicase 2 subunit 1 [K10884]
- xrcc6 (110502857): ATP-dependent DNA helicase 2 subunit 1 [K10884]
- xrcc5 (110520671): ATP-dependent DNA helicase 2 subunit 2 [K10885]
- xrcc4 (110509634): DNA-repair protein XRCC4 [K10886]
- 110495560: non-homologous end-joining factor 1 [K10980]
- nhej1 (110495561): non-homologous end-joining factor 1 [K10980]
